Organism: Citrobacter koseri ATCC BAA-895. Proteins placed by automatic annotation (unreviewed entries).

Sub-pathway: KDO(2)-lipid A from CMP-3-deoxy-D-manno-octulosonate and lipid IV(A)
Step 3 of 4: Kdo2-lipid IVA acyltransferase (EC 2.3.1.241). Genes: lpxL (CKO_02012, A8AI25)
  an alpha-Kdo-(2->4)-alpha-Kdo-(2->6)-lipid IVA + a fatty acyl-[ACP] = an alpha-Kdo-(2->4)-alpha-Kdo-(2->6)-(acyl)-lipid IVA + holo-[ACP] [RHEA:69396]
Step 4 of 4: acyl-Kdo2-lipid IVA acyltransferase (EC 2.3.1.243). Genes: lpxM (CKO_01109, A8AFI9)
  an alpha-Kdo-(2->4)-alpha-Kdo-(2->6)-(acyl)-lipid IVA + a fatty acyl-[ACP] = an alpha-Kdo-(2->4)-alpha-Kdo-(2->6)-lipid A + holo-[ACP] [RHEA:69400]

Not placed at a step:
Other members. Genes: acpP (CKO_01964, A8AHX8)

Pathway: KDO(2)-lipid A biosynthesis (glycolipid biosynthesis) in Citrobacter koseri ATCC BAA-895.
